Glycerolipid metabolism in Trachymyrmex septentrionalis

Class: Lipid metabolism. Proteins placed by automatic annotation (unreviewed entries).

Member: diacylglycerol kinase (ATP) (EC 2.7.1.107); ceramide kinase (EC 2.7.1.138); acylglycerol kinase (EC 2.7.1.94). Genes: ALC56_04874 (A0A195FIS5)
  a 1,2-diacyl-sn-glycerol + ATP = a 1,2-diacyl-sn-glycero-3-phosphate + ADP + H(+) [RHEA:10272]
  1,2-di-(9Z-octadecenoyl)-sn-glycerol + ATP = 1,2-di-(9Z-octadecenoyl)-sn-glycero-3-phosphate + ADP + H(+) [RHEA:40327]
  1-(9Z-octadecenoyl)-sn-glycerol + ATP = 1-(9Z-octadecenoyl)-sn-glycero-3-phosphate + ADP + H(+) [RHEA:41079]
  a 1-acyl-sn-glycerol + ATP = a 1-acyl-sn-glycero-3-phosphate + ADP + H(+) [RHEA:33747]
  1-(5Z,8Z,11Z,14Z-eicosatetraenoyl)-sn-glycerol + ATP = 1-(5Z,8Z,11Z,14Z-eicosatetraenoyl)-sn-glycero-3-phosphate + ADP + H(+) [RHEA:43328]
  an N-acylsphing-4-enine + ATP = an N-acylsphing-4-enine 1-phosphate + ADP + H(+) [RHEA:17929]
  a monoacylglycerol + ATP = a monoacyl-sn-glycero-3-phosphate + ADP + H(+) [RHEA:19293]
  a 2-acylglycerol + ATP = a 2-acyl-sn-glycerol 3-phosphate + ADP + H(+) [RHEA:39847]
  1-hexadecanoyl-sn-glycerol + ATP = 1-hexadecanoyl-sn-glycero-3-phosphate + ADP + H(+) [RHEA:43308]
  N-(hexanoyl)sphing-4-enine + ATP = N-hexanoylsphing-4-enine 1-phosphate + ADP + H(+) [RHEA:43312]
  2-(5Z,8Z,11Z,14Z-eicosatetraenoyl)-glycerol + ATP = 2-(5Z,8Z,11Z,14Z-eicosatetraenoyl)-sn-glycero-3-phosphate + ADP + H(+) [RHEA:43316]
Member: retinol O-fatty-acyltransferase (EC 2.3.1.76); diacylglycerol O-acyltransferase (EC 2.3.1.20). Genes: ALC56_09284 (A0A195F8D8)
  all-trans-retinol + hexadecanoyl-CoA = all-trans-retinyl hexadecanoate + CoA [RHEA:38175]
  all-trans-retinol + an acyl-CoA = an all-trans-retinyl ester + CoA [RHEA:11488]
  1,3-di-(9Z-octadecenoyl)-glycerol + (9Z)-octadecenoyl-CoA = 1,2,3-tri-(9Z-octadecenoyl)-glycerol + CoA [RHEA:38435]
  hexadecan-1-ol + hexadecanoyl-CoA = hexadecyl hexadecanoate + CoA [RHEA:38167]
  hexadecane-1,2-diol + 2 hexadecanoyl-CoA = 1,2-O,O-dihexadecanoyl-1,2-hexadecanediol + 2 CoA [RHEA:38211]
  2-(9Z-octadecenoyl)-glycerol + (9Z)-octadecenoyl-CoA = 1,2-di-(9Z-octadecenoyl)-sn-glycerol + CoA [RHEA:37911]
  1-(9Z-octadecenoyl)-glycerol + (9Z)-octadecenoyl-CoA = 1,2-di-(9Z-octadecenoyl)-glycerol + CoA [RHEA:37915]
  1-O-(9Z-octadecyl)-3-(9Z-octadecenoyl)-glycerol + (9Z)-octadecenoyl-CoA = 1-O-(9Z-octadecenyl)-2,3-di-(9Z-octadecenoyl)glycerol + CoA [RHEA:55344]
  2,3-di-(9Z)-octadecenoyl-sn-glycerol + (9Z)-octadecenoyl-CoA = 1,2,3-tri-(9Z-octadecenoyl)-glycerol + CoA [RHEA:38439]
  1-octadecanoyl-2-(5Z,8Z,11Z,14Z-eicosatetraenoyl)-sn-glycerol + (9Z)-octadecenoyl-CoA = 1-octadecanoyl-2-(5Z,8Z,11Z,14Z)-eicosatetraenoyl-3-(9Z)-octadecenoyl-sn-glycerol + CoA [RHEA:38307]
  an acyl-CoA + a 1,2-diacyl-sn-glycerol = a triacyl-sn-glycerol + CoA [RHEA:10868]
  13-cis-retinol + hexadecanoyl-CoA = 13-cis-retinyl hexadecanoate + CoA [RHEA:55296]
  hexadecane-1,2-diol + hexadecanoyl-CoA = 2-hydroxyhexadecyl hexadecanoate + CoA [RHEA:38171]
  1,2-di-(9Z-octadecenoyl)-sn-glycerol + (9Z)-octadecenoyl-CoA = 1,2,3-tri-(9Z-octadecenoyl)-glycerol + CoA [RHEA:38219]
  1-O-(9Z-octadecenyl)-glycerol + (9Z)-octadecenoyl-CoA = 1-O-(9Z-octadecyl)-3-(9Z-octadecenoyl)-glycerol + CoA [RHEA:55340]
  1,2-di-(9Z-octadecenoyl)-sn-glycerol + hexadecanoyl-CoA = 1,2-di-(9Z)-octadecenoyl-3-hexadecanoyl-sn-glycerol + CoA [RHEA:38163]
  1,2-di-(9Z-octadecenoyl)-glycerol + (9Z)-octadecenoate + H(+) = 1,2,3-tri-(9Z-octadecenoyl)-glycerol + H2O [RHEA:38379]
  2-(9Z-octadecenoyl)-glycerol + hexadecanoyl-CoA = 1-hexadecanoyl-2-(9Z-octadecenoyl)-sn-glycerol + CoA [RHEA:38071]
